# beta-Alanine metabolism - Thiobacillus denitrificans
KEGG pathway tbd00410
Organism: Thiobacillus denitrificans (Prokaryotes > Bacteria > Betaproteobacteria > Thiobacillus)
Genes are placed on KEGG's reference pathway by orthology. The organism may not use every step.
Class: Metabolism > Metabolism of other amino acids

[Reactions]
* beta-Alanine => Pantothenate. ATP + (R)-Pantoate + beta-Alanine <=> AMP + Diphosphate + Pantothenate (R02473, EC 6.3.2.1). Catalysed by pantoate--beta-alanine ligase: Tbd_2054.
* L-Aspartate => beta-Alanine. L-Aspartate <=> beta-Alanine + CO2 (R00489, EC 4.1.1.11). Catalysed by aspartate 1-decarboxylase: Tbd_2055.
